# Coenzyme metabolism > iron-sulfur cluster assembly machinery > cytosolic CIA system > transfer phase > assembly factor (CIA1)

Organism: Davidia involucrata
Source: MapMan bin assignment (PLAZA 5.0)

Genes assigned to this bin (2):
- Dinv31684
- Dinv21211

Identifier: 7.11.3.2.1
Parent bin: Coenzyme metabolism > iron-sulfur cluster assembly machinery > cytosolic CIA system > transfer phase
